A KEGG organism pathway
Organism: Streptomyces caniscabiei (Prokaryotes > Bacteria > Actinomycetota > Streptomyces)
Projected from a reference pathway through KEGG orthologs, so not all of it need apply to this organism.

Reaction sequence 1 (genes listed for only part of it)
1) Geranylgeranyl diphosphate => Prephytoene diphosphate. 2 Geranylgeranyl diphosphate <=> Diphosphate + Prephytoene diphosphate (R02065, EC 2.5.1.32). Catalysed by 15-cis-phytoene synthase: IHE65_43345, IHE65_01990, hpnD (IHE65_05715).
2) Prephytoene diphosphate => 15-cis-Phytoene. Prephytoene diphosphate <=> Diphosphate + 15-cis-Phytoene (R04218, EC 2.5.1.32). Catalysed by 15-cis-phytoene synthase: IHE65_43345, IHE65_01990, hpnD.
3) 15-cis-Phytoene => 15,9'-dicis-Phytofluene. Reaction R09653. No gene is listed for this step.
4) 15,9'-dicis-Phytofluene => 9,15,9'-tricis-zeta-Carotene. Reaction R09654. No gene is listed for this step.
5) 9,15,9'-tricis-zeta-Carotene => 9,9'-dicis-zeta-Carotene. Reaction R09655. No gene is listed for this step.
6) 9,9'-dicis-zeta-Carotene => 7,9,9'-tricis-Neurosporene. Reaction R09656. No gene is listed for this step.
7) 7,9,9'-tricis-Neurosporene => 7,9,7',9'-tetracis-Lycopene. Reaction R09658. No gene is listed for this step.
8) 7,9,7',9'-tetracis-Lycopene => Lycopene. Reaction R07512. No gene is listed for this step.
9) From the product of step 2: 15-cis-Phytoene => all-trans-Phytofluene. 15-cis-Phytoene + Acceptor <=> all-trans-Phytofluene + Reduced acceptor (R09692, EC 1.3.99.28, 1.3.99.29, 1.3.99.31). Catalysed by phytoene desaturase: crtI (IHE65_01995).
10) all-trans-Phytofluene => all-trans-zeta-Carotene. all-trans-Phytofluene + Acceptor <=> all-trans-zeta-Carotene + Reduced acceptor (R04787, EC 1.3.99.28, 1.3.99.29, 1.3.99.31). Catalysed by phytoene desaturase: crtI.
11) all-trans-zeta-Carotene => all-trans-Neurosporene. all-trans-zeta-Carotene + Reduced acceptor + Oxygen <=> all-trans-Neurosporene + 2 H2O + Acceptor (R04798, EC 1.3.99.26, 1.3.99.28, 1.3.99.31). Catalysed by phytoene desaturase: crtI.
12) all-trans-Neurosporene => Lycopene. all-trans-Neurosporene + Reduced acceptor + Oxygen <=> Lycopene + Acceptor + 2 H2O (R04800, EC 1.3.99.26, 1.3.99.31). Catalysed by phytoene desaturase: crtI.

Reaction sequence 2 (genes listed for only part of it)
1) Lycopene <=> gamma-Carotene (R05341, EC 5.5.1.19). Catalysed by lycopene beta-cyclase: IHE65_02010.
2) gamma-Carotene <=> beta-Carotene (R03824, EC 5.5.1.19). Catalysed by lycopene beta-cyclase: IHE65_02010.
3) beta-Carotene => beta-Cryptoxanthin. Reaction R07558. No gene is listed for this step.
4) beta-Cryptoxanthin => Zeaxanthin. Reaction R07559. No gene is listed for this step.

Further reactions
- delta-Carotene <=> alpha-Carotene (R06962, EC 5.5.1.19). Catalysed by lycopene beta-cyclase: IHE65_02010.
- Prephytoene diphosphate => 15-cis-Phytoene. Prephytoene diphosphate <=> all-trans-Phytoene + Diphosphate (R07270, EC 2.5.1.32). Catalysed by 15-cis-phytoene synthase: IHE65_43345, IHE65_01990, hpnD.
- all-trans-Neurosporene <=> beta-Zeacarotene (R04801, EC 5.5.1.19). Catalysed by lycopene beta-cyclase: IHE65_02010.
- beta-Zeacarotene <=> 7,8-Dihydro-beta-carotene (R07856, EC 5.5.1.19). Catalysed by lycopene beta-cyclase: IHE65_02010.
- gamma-Carotene => Chlorobactene. gamma-Carotene + 2 Acceptor <=> Chlorobactene + 2 Reduced acceptor (R07541, EC 1.3.99.39). Catalysed by carotenoid phi-ring synthase / carotenoid chi-ring synthase: IHE65_02020.
- beta-Carotene => beta-Isorenieratene. beta-Carotene + 2 Acceptor <=> beta-Isorenieratene + 2 Reduced acceptor (R07857, EC 1.3.99.39). Catalysed by carotenoid phi-ring synthase / carotenoid chi-ring synthase: IHE65_02020.
- beta-Isorenieratene => Isorenieratene. beta-Isorenieratene + 2 Acceptor <=> Isorenieratene + 2 Reduced acceptor (R07858, EC 1.3.99.39). Catalysed by carotenoid phi-ring synthase / carotenoid chi-ring synthase: IHE65_02020.

This pathway is Carotenoid biosynthesis - Streptomyces caniscabiei.
KEGG pathway scae00906
Class: Metabolism > Metabolism of terpenoids and polyketides

Modules complete in this genome
- Lycopene biosynthesis, geranylgeranyl-PP => lycopene (M00097)
